One subsystem of EMBL GEMs Shewanella psychrophila WP2, a genome-scale metabolic model of Shewanella psychrophila WP2: 64 reactions and 70 genes.
The model file names no subsystems; reactions are grouped by the subsystem or pathway that their identifiers have in BiGG, VMH, KEGG or MetaCyc, so a group may be only a fragment of its pathway.

1. 2 Phosphoglycolate transport inout via proton symport
   H+ [extracellular space] + 2-Phosphoglycolate [extracellular space] ⇌ 2-Phosphoglycolate [cytosol] + H+ [cytosol]

2. 4-hydroxy-L-threonine transport
   4-Hydroxy-L-threonine [extracellular space] ⇌ 4-Hydroxy-L-threonine [periplasm]
   Genes: WP_077754888.1 or WP_077755755.1

3. N-Acetyl-D-glucosamine transport via PEP:Pyr PTS
   Phosphoenolpyruvate [cytosol] + N-Acetyl-D-glucosamine [extracellular space] → N-Acetyl-D-glucosamine 6-phosphate [cytosol] + Pyruvate [cytosol]
   Genes: WP_077751205.1 and WP_077751206.1 and WP_077751208.1 and WP_077752485.1

4. Adenosine transport in via proton symport
   Adenosine [extracellular space] + H+ [extracellular space] → Adenosine [cytosol] + H+ [cytosol]
   Genes: WP_077754266.1

5. L aspartate reversible transport via proton symport
   L-Aspartate [extracellular space] + H+ [extracellular space] ⇌ L-Aspartate [cytosol] + H+ [cytosol]
   Genes: WP_077753999.1

6. Cadminum transport out via antiport
   Cadmium [cytosol] + H+ [extracellular space] + Potassium [extracellular space] → H+ [cytosol] + Potassium [cytosol] + Cadmium [extracellular space]

7. Citrate transport in via Mn complex
   Citrate [extracellular space] + H+ [extracellular space] + Mn2+ [extracellular space] → Citrate [cytosol] + H+ [cytosol] + Mn2+ [cytosol]

8. Citrate transport in via Zn complex
   Citrate [extracellular space] + H+ [extracellular space] + Zinc [extracellular space] → Citrate [cytosol] + H+ [cytosol] + Zinc [cytosol]

9. Cytosine transport in via proton symport
   Cytosine [extracellular space] + H+ [extracellular space] → Cytosine [cytosol] + H+ [cytosol]
   Genes: WP_077755566.1

10. Copper export via ATPase, EC 3.6.3.4
   ATP [cytosol] + Cu2+ [cytosol] + H2O [cytosol] → ADP [cytosol] + H+ [cytosol] + Phosphate [cytosol] + Cu2+ [extracellular space]
   Genes: WP_077754225.1

11. Cytidine transport in via proton symport
   Cytidine [extracellular space] + H+ [extracellular space] → Cytidine [cytosol] + H+ [cytosol]
   Genes: WP_077754266.1

12. D-alanine transport via proton symport
   D-Alanine [extracellular space] + H+ [extracellular space] ⇌ D-Alanine [cytosol] + H+ [cytosol]
   Genes: WP_077752703.1 or WP_077755180.1

13. Dextrin transport in via proton symport
   H+ [extracellular space] + Dextrin [extracellular space] → H+ [cytosol] + Dextrin [cytosol]

14. D-serine transport via proton symport
   H+ [extracellular space] + D-Serine [extracellular space] ⇌ H+ [cytosol] + D-Serine [cytosol]
   Genes: WP_077755180.1

15. Ethanolamine transport inout via proton symport
   Ethanolamine [extracellular space] + H+ [extracellular space] → Ethanolamine [cytosol] + H+ [cytosol]
   Genes: WP_077751778.1

16. Iron (II) transport via ABC system
   ATP [cytosol] + H2O [cytosol] + Fe2+ [extracellular space] → ADP [cytosol] + Fe2+ [cytosol] + H+ [cytosol] + Phosphate [cytosol]
   Genes: WP_077752273.1

17. Iron  III  dicitrate transport via ABC system
   ATP [cytosol] + H2O [cytosol] + 2 Citrate [extracellular space] + Fe3+ [extracellular space] → ADP [cytosol] + 2 Citrate [cytosol] + Fe3+ [cytosol] + H+ [cytosol] + Phosphate [cytosol]
   Genes: WP_077754884.1 or WP_077755431.1

18. D-fructose transport via PEP:Pyr PTS
   Phosphoenolpyruvate [cytosol] + D-Fructose [extracellular space] → D-Fructose 1-phosphate [cytosol] + Pyruvate [cytosol]
   Genes: WP_077755087.1 or (WP_077752756.1 and WP_077755087.1 and WP_077755089.1)

19. Fumarate reversible transport via symport
   Fumarate [extracellular space] + H+ [extracellular space] ⇌ Fumarate [cytosol] + H+ [cytosol]
   Genes: WP_077754877.1

20. D galactose transport in via proton symport
   D-Galactose [extracellular space] + H+ [extracellular space] → D-Galactose [cytosol] + H+ [cytosol]
   Genes: WP_077751258.1

21. D-gluconate transport via proton symport, reversible
   D-Gluconate [extracellular space] + H+ [extracellular space] ⇌ D-Gluconate [cytosol] + H+ [cytosol]
   Genes: WP_077751009.1

22. D-glucose transport via PEP:Pyr PTS
   Phosphoenolpyruvate [cytosol] + D-Glucose [extracellular space] → D-Glucose 6-phosphate [cytosol] + Pyruvate [cytosol]
   Genes: WP_077751205.1 and WP_077751206.1 and WP_077751208.1 and WP_077752485.1

23. L glutamate transport via proton symport  reversible
   L-Glutamate [extracellular space] + H+ [extracellular space] ⇌ L-Glutamate [cytosol] + H+ [cytosol]
   Genes: WP_077753999.1 or WP_077754123.1

24. Na+/glutamate symport
   L-Glutamate [extracellular space] + Sodium [extracellular space] → L-Glutamate [cytosol] + Sodium [cytosol]
   Genes: WP_077753999.1 or WP_077754123.1 or WP_077755326.1

25. Glycine betaine transport via ABC system
   ATP [cytosol] + H2O [cytosol] + Glycine betaine [extracellular space] → ADP [cytosol] + Glycine betaine [cytosol] + H+ [cytosol] + Phosphate [cytosol]
   Genes: WP_077752141.1 and WP_077755247.1 and WP_077755248.1

26. Glycine betaine transport via proton symport, reversible
   Glycine betaine [extracellular space] + H+ [extracellular space] ⇌ Glycine betaine [cytosol] + H+ [cytosol]
   Genes: WP_077754058.1 or WP_077755653.1

27. Hexadecanoate transport via proton symport
   H+ [extracellular space] + Hexadecanoate (n-C16:0) [extracellular space] → H+ [cytosol] + Hexadecanoate (n-C16:0) [cytosol]
   Genes: WP_077755726.1

28. Hexadecanoate transport via proton symport
   H+ [periplasm] + Hexadecanoate (n-C16:0) [periplasm] → H+ [cytosol] + Hexadecanoate (n-C16:0) [cytosol]
   Genes: WP_077751843.1 or WP_077755614.1 or WP_077755726.1

29. Mercury transport
   Hg2+ [extracellular space] ⇌ Hg2+ [cytosol]

30. L isoleucine reversible transport via proton symport
   H+ [extracellular space] + L-Isoleucine [extracellular space] ⇌ H+ [cytosol] + L-Isoleucine [cytosol]
   Genes: WP_077752908.1

31. Potassium transport via uniport (facilitated diffusion)
   Potassium [extracellular space] → Potassium [cytosol]
   Genes: WP_077750993.1

32. L leucine reversible transport via proton symport
   H+ [extracellular space] + L-Leucine [extracellular space] ⇌ H+ [cytosol] + L-Leucine [cytosol]
   Genes: WP_077752908.1

33. L-leucine transport in via sodium symport
   L-Leucine [periplasm] + Sodium [periplasm] ⇌ L-Leucine [cytosol] + Sodium [cytosol]
   Genes: WP_077752908.1

34. L lysine transport out via proton antiport reversible
   L-Lysine [cytosol] + H+ [extracellular space] → H+ [cytosol] + L-Lysine [extracellular space]
   Genes: WP_077754537.1

35. Malate HNa lactate antiporter
   L-Lactate [cytosol] + Sodium [cytosol] + 2 H+ [extracellular space] + L-Malate [extracellular space] → 2 H+ [cytosol] + L-Malate [cytosol] + L-Lactate [extracellular space] + Sodium [extracellular space]
   Genes: WP_077751246.1

36. L malate reversible transport via proton symport
   H+ [extracellular space] + L-Malate [extracellular space] ⇌ H+ [cytosol] + L-Malate [cytosol]
   Genes: WP_077754877.1

37. Maltotriose transport via ABC system, EC 3.6.3
   ATP [cytosol] + H2O [cytosol] + Maltotriose [extracellular space] → ADP [cytosol] + H+ [cytosol] + Maltotriose [cytosol] + Phosphate [cytosol]

38. MAN1P transport inout via proton symport
   H+ [extracellular space] + D-Mannose 1-phosphate [extracellular space] ⇌ H+ [cytosol] + D-Mannose 1-phosphate [cytosol]

39. Magnesium transport in/out via permease (no H+)
   Magnesium [extracellular space] → Magnesium [cytosol]
   Genes: WP_077755090.1

40. NADH: quinone oxidoreductas, NQR-type
   4 H+ [cytosol] + Sodium [cytosol] + Nicotinamide adenine dinucleotide - reduced [cytosol] + Ubiquinone-8 [cytosol] → Nicotinamide adenine dinucleotide [cytosol] + Ubiquinol-8 [cytosol] + 3 H+ [periplasm] + Sodium [periplasm]
   Genes: WP_077754317.1 and WP_077754318.1 and WP_077754319.1 and WP_077754320.1 and WP_077754321.1 and WP_077755805.1

41. Sodium proton antiporter (H:NA is 2)
   Sodium [cytosol] + 2 H+ [extracellular space] → 2 H+ [cytosol] + Sodium [extracellular space]
   Genes: WP_077751026.1 or WP_077752753.1

42. Ammonia ireversible transport (periplasm)
   H+ [periplasm] + Ammonium [periplasm] → H+ [cytosol] + Ammonium [cytosol]
   Genes: WP_077754531.1 or WP_077754843.1

43. Nickel transport via ABC system, EC 3.6.3.24
   ATP [cytosol] + H2O [cytosol] + Nickel [extracellular space] → ADP [cytosol] + H+ [cytosol] + Nickel [cytosol] + Phosphate [cytosol]

44. Octadecanoate transport via proton symport
   H+ [extracellular space] + Octadecanoate (n-C18:0) [extracellular space] → H+ [cytosol] + Octadecanoate (n-C18:0) [cytosol]
   Genes: WP_077755726.1

45. Octadecanoate transport via proton symport
   H+ [periplasm] + Octadecanoate (n-C18:0) [periplasm] → H+ [cytosol] + Octadecanoate (n-C18:0) [cytosol]
   Genes: WP_077755761.1

46. Octadecenoate transport via proton symport
   H+ [periplasm] + Octadecenoate (n-C18:1) [periplasm] → H+ [cytosol] + Octadecenoate (n-C18:1) [cytosol]
   Genes: WP_077755761.1

47. Phosphate transport via ABC system, EC 3.6.3.27
   ATP [cytosol] + H2O [cytosol] + Phosphate [extracellular space] → ADP [cytosol] + H+ [cytosol] + 2 Phosphate [cytosol]
   Genes: WP_077755895.1 or (WP_077755468.1 and WP_077755469.1 and WP_077755470.1 and WP_077755895.1)

48. D-ribose transport via ABC system, EC 3.6.3.17
   ATP [cytosol] + H2O [cytosol] + D-Ribose [extracellular space] → ADP [cytosol] + H+ [cytosol] + Phosphate [cytosol] + D-Ribose [cytosol]
   Genes: WP_077753013.1 and WP_077753014.1 and WP_077753015.1 and WP_077753016.1

49. Ferredoxin:NAD oxidoreductase ( 2 protons traslocation)
   3 H+ [cytosol] + Nicotinamide adenine dinucleotide [cytosol] + Ferredoxin (reduced form 4:2) [cytosol] → Nicotinamide adenine dinucleotide - reduced [cytosol] + 2 H+ [extracellular space] + Ferredoxin (oxidized form 4:2) [cytosol]
   Genes: WP_005501820.1 and WP_077751637.1 and WP_077751638.1 and WP_077751640.1 and WP_077751641.1 and WP_077751642.1

50. L serine reversible transport via proton symport
   H+ [extracellular space] + L-Serine [extracellular space] ⇌ H+ [cytosol] + L-Serine [cytosol]
   Genes: WP_077752931.1

51. Sulfate transport in via proton symport
   H+ [extracellular space] + Sulfate [extracellular space] → H+ [cytosol] + Sulfate [cytosol]
   Genes: WP_077755646.1

52. Sulfur diffusion
   Sulfur [extracellular space] ⇌ Sulfur [cytosol]
   Genes: none (spontaneous)

53. Thymidine transport in via proton symport
   H+ [extracellular space] + Thymidine [extracellular space] → H+ [cytosol] + Thymidine [cytosol]
   Genes: WP_077754266.1

54. L threonine reversible transport via proton symport
   H+ [extracellular space] + L-Threonine [extracellular space] ⇌ H+ [cytosol] + L-Threonine [cytosol]
   Genes: WP_077753446.1

55. Trehalose  transport via ABC system
   ATP [cytosol] + H2O [cytosol] + Trehalose [extracellular space] → ADP [cytosol] + H+ [cytosol] + Phosphate [cytosol] + Trehalose [cytosol]

56. L tryptophan reversible transport via proton symport
   H+ [extracellular space] + L-Tryptophan [extracellular space] ⇌ H+ [cytosol] + L-Tryptophan [cytosol]
   Genes: WP_077750835.1

57. Thiosulfate transport via ABC system, EC 3.6.3.25
   ATP [cytosol] + H2O [cytosol] + Thiosulfate [extracellular space] → ADP [cytosol] + H+ [cytosol] + Phosphate [cytosol] + Thiosulfate [cytosol]

58. Tetradecanoate transport via proton symport
   H+ [extracellular space] + Tetradecanoate (n-C14:0) [extracellular space] → H+ [cytosol] + Tetradecanoate (n-C14:0) [cytosol]
   Genes: WP_077755726.1

59. L tyrosine reversible transport via proton symport
   H+ [extracellular space] + L-Tyrosine [extracellular space] ⇌ H+ [cytosol] + L-Tyrosine [cytosol]
   Genes: WP_077753096.1

60. Uracil transport in via proton symport
   H+ [extracellular space] + Uracil [extracellular space] → H+ [cytosol] + Uracil [cytosol]
   Genes: WP_077751155.1

61. L valine reversible transport via proton symport
   H+ [extracellular space] + L-Valine [extracellular space] ⇌ H+ [cytosol] + L-Valine [cytosol]
   Genes: WP_077752908.1

62. Xanthine transport in via proton symport
   H+ [extracellular space] + Xanthine [extracellular space] → H+ [cytosol] + Xanthine [cytosol]
   Genes: WP_077752526.1

63. Formate transport in via proton symport
   Formate [extracellular space] + H+ [extracellular space] → Formate [cytosol] + H+ [cytosol]
   Genes: WP_077753699.1

64. Formate transport via diffusion
   Formate [cytosol] → Formate [extracellular space]
   Genes: WP_077753699.1

Subsystem: Transport